Glyoxylate cycle in Aspergillus carbonarius ITEM 5010

Class: Carbohydrate metabolism. Proteins placed by automatic annotation (unreviewed entries).

Sub-pathway: (S)-malate from isocitrate
Step 2 of 2: malate synthase (EC 2.3.3.9). Genes: ASPCADRAFT_211511 (A0A1R3R9R9)
  glyoxylate + acetyl-CoA + H2O = (S)-malate + CoA + H(+) [RHEA:18181]
